DNA replication in Bartonella melophagi K-2C

Class: Genetic information processing. Proteins placed by automatic annotation (unreviewed entries).

Member: ribonucleoside-diphosphate reductase (EC 1.17.4.1). Genes: ME3_01172 (J0QQV5), ME3_01171 (J1JUI5)
  a 2'-deoxyribonucleoside 5'-diphosphate + [thioredoxin]-disulfide + H2O = a ribonucleoside 5'-diphosphate + [thioredoxin]-dithiol [RHEA:23252]
